A KEGG organism pathway
Organism: Hymenobacter monticola (Prokaryotes > Bacteria > Bacteroidota > Hymenobacter)
The steps and any description are KEGG's general ones. This genome's genes are matched to them by orthology.

## Genes
  MTP16_05800: hypothetical protein [K02342; EC 2.7.7.7]
  MTP16_17435: GIY-YIG nuclease family protein [K02342; EC 2.7.7.7]
  MTP16_22960: 3'-5' exonuclease [K02342; EC 2.7.7.7]
  MTP16_24315: DNA polymerase III [K02342; EC 2.7.7.7]
  dnaE (MTP16_00665): DNA polymerase III subunit alpha [K02337; EC 2.7.7.7]
  MTP16_10525: DNA polymerase III subunit gamma/tau [K02343; EC 2.7.7.7]
  MTP16_03740: DNA polymerase III subunit delta [K02341; EC 2.7.7.7]
  holA (MTP16_17620): DNA polymerase III subunit delta [K02340; EC 2.7.7.7]
  dnaN (MTP16_20305): DNA polymerase III subunit beta [K02338; EC 2.7.7.7]
  dnaB (MTP16_13060): replicative DNA helicase [K02314; EC 5.6.2.3]
  dnaB (MTP16_19560): replicative DNA helicase [K02314; EC 5.6.2.3]
  dnaG (MTP16_18945): DNA primase [K02316; EC 2.7.7.101]
  MTP16_09055: single-stranded DNA-binding protein [K03111]
  rnhA (MTP16_19665): ribonuclease HI [K03469; EC 3.1.26.4]
  MTP16_23235: ribonuclease HII [K03470; EC 3.1.26.4]
  polA (MTP16_05835): DNA polymerase I [K02335; EC 2.7.7.7]
  ligA (MTP16_15680): NAD-dependent DNA ligase LigA [K01972; EC 6.5.1.2]

The pathway described above: DNA replication - Hymenobacter monticola
KEGG pathway hmt03030
Class: Genetic Information Processing > Replication and repair

A complex network of interacting proteins and enzymes is required for DNA replication. Generally, DNA replication follows a multistep enzymatic pathway. At the DNA replication fork, a DNA helicase (DnaB or MCM complex) precedes the DNA synthetic machinery and unwinds the duplex parental DNA in cooperation with the SSB or RPA. On the leading strand, replication occurs continuously in a 5 to 3 direction, whereas on the lagging strand, DNA replication occurs discontinuously by synthesis and joining of short Okazaki fragments. In prokaryotes, the leading strand replication apparatus consists of a DNA polymerase (pol III core), a sliding clamp (beta), and a clamp loader (gamma delta complex). The DNA primase (DnaG) is needed to form RNA primers. Normally, during replication of the lagging-strand DNA template, an RNA primer is removed either by an RNase H or by the 5 to 3 exonuclease activity of DNA pol I, and the DNA ligase joins the Okazaki fragments. In eukaryotes, three DNA polymerases (alpha, delta, and epsilon) have been identified. DNA primase forms a permanent complex with DNA polymerase alpha. PCNA and RFC function as a clamp and a clamp loader. FEN 1 and RNase H1 remove the RNA from the Okazaki fragments and DNA ligase I joins the DNA.
